A KEGG organism pathway
Organism: Sphingobacterium spiritivorum (Prokaryotes > Bacteria > Bacteroidota > Sphingobacterium)
Genes are placed on KEGG's reference pathway by orthology. The organism may not use every step.

## Genes
- I6J01_09190: 3'-5' exonuclease [K02342; EC 2.7.7.7]
- I6J01_19240: DNA polymerase III subunit epsilon [K02342; EC 2.7.7.7]
- I6J01_19485: GIY-YIG nuclease family protein [K02342; EC 2.7.7.7]
- I6J01_02235: DNA polymerase III subunit alpha [K02337; EC 2.7.7.7]
- dnaE (I6J01_15460): DNA polymerase III subunit alpha [K02337; EC 2.7.7.7]
- I6J01_12635: DNA polymerase III subunit gamma/tau [K02343; EC 2.7.7.7]
- I6J01_08175: hypothetical protein [K02341; EC 2.7.7.7]
- holA (I6J01_01540): DNA polymerase III subunit delta [K02340; EC 2.7.7.7]
- dnaN (I6J01_08180): DNA polymerase III subunit beta [K02338; EC 2.7.7.7]
- dnaB (I6J01_13180): replicative DNA helicase [K02314; EC 5.6.2.3]
- I6J01_09460: DNA primase [K02316; EC 2.7.7.101]
- I6J01_03185: single-stranded DNA-binding protein [K03111]
- I6J01_09755: single-stranded DNA-binding protein [K03111]
- I6J01_17485: single-stranded DNA-binding protein [K03111]
- ssb (I6J01_20055): single-stranded DNA-binding protein [K03111]
- rnhA (I6J01_19250): ribonuclease HI [K03469; EC 3.1.26.4]
- I6J01_07490: ribonuclease HII [K03470; EC 3.1.26.4]
- polA (I6J01_07530): DNA polymerase I [K02335; EC 2.7.7.7]
- ligA (I6J01_15665): NAD-dependent DNA ligase LigA [K01972; EC 6.5.1.2]

This pathway is DNA replication - Sphingobacterium spiritivorum.
KEGG pathway sspi03030
Class: Genetic Information Processing > Replication and repair
